Lipid IV(A) biosynthesis in Yoonia tamlensis

Class: Glycolipid biosynthesis. Proteins placed by automatic annotation (unreviewed entries).

Sub-pathway: lipid IV(A) from (3R)-3-hydroxytetradecanoyl-[acyl-carrier-protein] and UDP-N-acetyl-alpha-D-glucosamine
Step 2 of 6: UDP-3-O-acyl-N-acetylglucosamine deacetylase (EC 3.5.1.108). Genes: lpxC (SAMN04488005_1894, A0A1I6GMJ2)
  a UDP-3-O-[(3R)-3-hydroxyacyl]-N-acetyl-alpha-D-glucosamine + H2O = a UDP-3-O-[(3R)-3-hydroxyacyl]-alpha-D-glucosamine + acetate [RHEA:67816]
Step 6 of 6: tetraacyldisaccharide 4'-kinase (EC 2.7.1.130). Genes: lpxK (SAMN04488005_2837, A0A1I6HLX0)
  a lipid A disaccharide + ATP = a lipid IVA + ADP + H(+) [RHEA:67840]
